MapMan bin: Cytoskeleton organisation > actin and tubulin folding > post-CCT Tubulin folding pathway > TFC tubulin folding cofactors > cofactor (TFC-A)
Species: Glycine max
Database: MapMan bin assignment (PLAZA 5.0)
Identifier: 20.3.3.1.1
Parent bin: Cytoskeleton organisation > actin and tubulin folding > post-CCT Tubulin folding pathway > TFC tubulin folding cofactors

Genes assigned to this bin (2):
- LOC100527822 (uncharacterized LOC100527822)
- LOC100500215 (uncharacterized LOC100500215)
